L-methionine biosynthesis via de novo pathway in Paenibacillus albus

Class: Amino-acid biosynthesis. Proteins placed by automatic annotation (unreviewed entries).

Sub-pathway: L-homoserine from L-aspartate
Step 1 of 3: aspartate kinase (EC 2.7.2.4). Genes: dapG (EJC50_15440, A0A3Q8X5L5), EJC50_13850 (A0A3S9A4F6)
  L-aspartate + ATP = 4-phospho-L-aspartate + ADP [RHEA:23776]
Step 3 of 3: homoserine dehydrogenase (EC 1.1.1.3). Genes: EJC50_23270 (A0A3Q8XA37)
  L-homoserine + NADP(+) = L-aspartate 4-semialdehyde + NADPH + H(+) [RHEA:15761]

Sub-pathway: L-methionine from L-homocysteine (MetE route)
Step 1 of 1: 5-methyltetrahydropteroyltriglutamate--homocysteine S-methyltransferase (EC 2.1.1.14). Genes: metE (EJC50_09070, A0A3S9A256)
  5-methyltetrahydropteroyltri-L-glutamate + L-homocysteine = tetrahydropteroyltri-L-glutamate + L-methionine [RHEA:21196]

Sub-pathway: L-methionine from L-homocysteine (MetH route)
Step 1 of 1: methionine synthase (EC 2.1.1.13). Genes: metH (EJC50_21530, A0A3S9A8E7)
  (6S)-5-methyl-5,6,7,8-tetrahydrofolate + L-homocysteine = (6S)-5,6,7,8-tetrahydrofolate + L-methionine [RHEA:11172]

Sub-pathway: O-acetyl-L-homoserine from L-homoserine
Step 1 of 1: homoserine O-acetyltransferase (EC 2.3.1.31). Genes: metA (EJC50_11175, A0A3Q8X4X2)
  L-homoserine + acetyl-CoA = O-acetyl-L-homoserine + CoA [RHEA:13701]
